# Quorum sensing - Kinneretia aquatilis
KEGG pathway paqa02024
Organism: Kinneretia aquatilis (Prokaryotes > Bacteria > Betaproteobacteria > Roseateles)
Derived from the reference map by orthology, which does not show that the pathway is active here.
Class: Cellular Processes > Cellular community - prokaryotes

Quorum sensing (QS) is a regulatory system that allows bacteria to share information about cell density and adjust gene expression accordingly. All QS bacteria produce and release chemical signal molecules called autoinducers (AIs) that increase in concentration as a function of cell density. The most commonly studied AIs belong to one of the following three categories: acylated homoserine lactones, also referred to as AI-1, used by Gram-negative bacteria; peptide signals, used by Gram-positive bacteria; and AI-2, used by both Gram-negative and Gram-positive bacteria. QS can be divided into at least 4 steps: production of AIs by the bacterial cell; release of AIs, either actively or passively, into the surrounding environment; recognition of AIs by specific receptors; and leading to changes in gene regulation once they exceed a threshold concentration. The processes controlled by QS include virulence, competence, conjugation, antibiotic production, motility, sporulation, and biofilm formation.

Interactions and regulation (reference wiring, genes placed by orthology):
- Key: -> activation, -| inhibition, => induced expression, =| repressed expression, --- binding, -+- dissociation, ..> indirect effect, -/- lost interaction, ... state change.
- K9V56_008475 [qseB] => flhD; flhC

Genes:
- hfq (K9V56_015550): RNA chaperone Hfq [K03666]
- trpE (K9V56_003570): anthranilate synthase component I [K01657; EC 4.1.3.27]
- K9V56_003575: aminodeoxychorismate/anthranilate synthase component II [K01658; EC 4.1.3.27]
- K9V56_011420: acyl-homoserine-lactone synthase [K13061; EC 2.3.1.184]
- K9V56_004825: 3-deoxy-7-phosphoheptulonate synthase [K01626; EC 2.5.1.54]
- K9V56_010170: 3-deoxy-7-phosphoheptulonate synthase [K01626; EC 2.5.1.54]
- K9V56_008475: response regulator transcription factor [K07666]
- flhD (K9V56_007625): flagellar transcriptional regulator FlhD [K02403]
- flhD (K9V56_007645): flagellar transcriptional regulator FlhD [K02403]
- flhC (K9V56_007630): flagellar transcriptional regulator FlhC [K02402]
- flhC (K9V56_007650): flagellar transcriptional regulator FlhC [K02402]
- kdpE (K9V56_016565): two-component system response regulator KdpE [K07667]
- K9V56_023005: extracellular solute-binding protein [K02055]
- K9V56_000695: ABC transporter substrate-binding protein [K01999]
- K9V56_000735: substrate-binding domain-containing protein [K01999]
- K9V56_009150: ABC transporter substrate-binding protein [K01999]
- K9V56_012945: branched-chain amino acid ABC transporter substrate-binding protein [K01999]
- K9V56_015135: ABC transporter substrate-binding protein [K01999]
- K9V56_017310: ABC transporter substrate-binding protein [K01999]
- K9V56_000690: branched-chain amino acid ABC transporter permease [K01997]
- K9V56_000720: branched-chain amino acid ABC transporter permease [K01997]
- K9V56_004085: branched-chain amino acid ABC transporter permease [K01997]
- K9V56_009155: branched-chain amino acid ABC transporter permease [K01997]
- K9V56_010335: branched-chain amino acid ABC transporter permease [K01997]
- K9V56_011130: branched-chain amino acid ABC transporter permease [K01997]
- K9V56_017320: branched-chain amino acid ABC transporter permease [K01997]
- K9V56_000685: branched-chain amino acid ABC transporter permease [K01998]
- K9V56_000715: branched-chain amino acid ABC transporter permease [K01998]
- K9V56_004080: branched-chain amino acid ABC transporter ATP-binding protein/permease [K01995]
- K9V56_004705: ABC transporter ATP-binding protein [K01998]
- K9V56_009160: branched-chain amino acid ABC transporter permease [K01998]
- K9V56_010340: ABC transporter ATP-binding protein [K01998]
- K9V56_011135: ABC transporter ATP-binding protein [K01998]
- K9V56_017315: branched-chain amino acid ABC transporter permease [K01998]
- K9V56_000705: ABC transporter ATP-binding protein [K01995]
- K9V56_000730: ABC transporter ATP-binding protein [K01995]
- K9V56_009165: ABC transporter ATP-binding protein [K01995]
- K9V56_010345: ABC transporter ATP-binding protein [K01995]
- K9V56_011140: ABC transporter ATP-binding protein [K01995]
- K9V56_017325: ABC transporter ATP-binding protein [K01995]
- K9V56_000700: ABC transporter ATP-binding protein [K01996]
- K9V56_000725: ABC transporter ATP-binding protein [K01996]
- K9V56_004075: ABC transporter ATP-binding protein [K01996]
- K9V56_009170: ABC transporter ATP-binding protein [K01996]
- K9V56_010350: ABC transporter ATP-binding protein [K01996]
- K9V56_011145: ABC transporter ATP-binding protein [K01996]
- K9V56_017305: ABC transporter ATP-binding protein [K01996]
- K9V56_023245: polysaccharide lyase family 1 protein [K01728; EC 4.2.2.2]
- K9V56_017330: AMP-binding protein [K01897; EC 6.2.1.3]
- K9V56_021955: long-chain-fatty-acid--CoA ligase [K01897; EC 6.2.1.3]
- K9V56_022860: AMP-binding protein [K01897; EC 6.2.1.3]
- K9V56_001960: Crp/Fnr family transcriptional regulator [K10914]
- K9V56_010315: Crp/Fnr family transcriptional regulator [K10914]
- K9V56_012990: Crp/Fnr family transcriptional regulator [K10914]
- K9V56_021715: Crp/Fnr family transcriptional regulator [K10914]
- K9V56_022450: Crp/Fnr family transcriptional regulator [K10914]
- ribD (K9V56_011005): bifunctional diaminohydroxyphosphoribosylaminopyrimidine deaminase/5-amino-6-(5-phosphoribosylamino)uracil reductase RibD [K11752; EC 3.5.4.26, 1.1.1.193]
- K9V56_008545: efflux transporter outer membrane subunit [K18139]
- K9V56_011575: efflux transporter outer membrane subunit [K18139]
- K9V56_009055: ABC transporter substrate-binding protein [K02035]
- K9V56_015670: ABC transporter substrate-binding protein [K02035]
- K9V56_015745: ABC transporter substrate-binding protein [K02035]
- K9V56_022710: ABC transporter substrate-binding protein [K02035]
- K9V56_022715: ABC transporter substrate-binding protein [K02035]
- K9V56_022720: ABC transporter substrate-binding protein [K02035]
- K9V56_022725: ABC transporter substrate-binding protein [K02035]
- K9V56_005000: ABC transporter permease [K02033]
- K9V56_022705: ABC transporter permease [K02033]
- K9V56_005005: ABC transporter permease [K02034]
- K9V56_022700: ABC transporter permease [K02034]
- K9V56_005010: ABC transporter ATP-binding protein [K02031]
- K9V56_022695: dipeptide ABC transporter ATP-binding protein [K02031]
- K9V56_005015: ATP-binding cassette domain-containing protein [K02032]
- yidC (K9V56_023135): membrane protein insertase YidC [K03217]
- K9V56_000575: S8 family peptidase [K14645; EC 3.4.21.-]
- K9V56_011880: S8 family serine peptidase [K14645; EC 3.4.21.-]
- K9V56_014130: S8 family peptidase [K14645; EC 3.4.21.-]
- K9V56_020725: S8 family peptidase [K14645; EC 3.4.21.-]
- secE (K9V56_003755): preprotein translocase subunit SecE [K03073]
- secG (K9V56_012430): preprotein translocase subunit SecG [K03075]
- secY (K9V56_004245): preprotein translocase subunit SecY [K03076]
- yajC (K9V56_020445): preprotein translocase subunit YajC [K03210]
- secA (K9V56_005700): preprotein translocase subunit SecA [K03070; EC 7.4.2.8]
- ftsY (K9V56_017610): signal recognition particle-docking protein FtsY [K03110]
- secB (K9V56_017035): protein-export chaperone SecB [K03071]
- ffh (K9V56_017605): signal recognition particle protein [K03106; EC 3.6.5.4]
- K9V56_002230: phospholipase C, phosphocholine-specific [K01114; EC 3.1.4.3]
- K9V56_006760: phospholipase C, phosphocholine-specific [K01114; EC 3.1.4.3]
